Organism: Brucella oryzae. Proteins placed by automatic annotation (unreviewed entries).

Member: gamma-glutamyltransferase (EC 2.3.2.2); glutathione gamma-glutamate hydrolase (EC 3.4.19.13). Genes: ggt (C3731_09000, A0A2S7J106)
  an N-terminal (5-L-glutamyl)-[peptide] + an alpha-amino acid = 5-L-glutamyl amino acid + an N-terminal L-alpha-aminoacyl-[peptide] [RHEA:23904]
  glutathione + H2O = L-cysteinylglycine + L-glutamate [RHEA:28807]
  an S-substituted glutathione + H2O = an S-substituted L-cysteinylglycine + L-glutamate [RHEA:59468]

Pathway: glutathione metabolism (sulfur metabolism) in Brucella oryzae.
